One subsystem of EMBL GEMs Celeribacter marinus IMCC 12053, a genome-scale metabolic model of Celeribacter marinus IMCC 12053: 3 reactions and 2 genes.
The model file names no subsystems; reactions are grouped by the subsystem or pathway that their identifiers have in BiGG, VMH, KEGG or MetaCyc, so a group may be only a fragment of its pathway.

reaction | equation | compartment | EC | gene rule | PMID
Dihydropyrimidinase (5,6-dihydrouracil) | 5,6-dihydrouracil + H2O => H+ + N-Carbamoyl-beta-alanine | cytosol | 3.5.2.2 | - | -
B-ureidopropionase | 2 H+ + H2O + N-Carbamoyl-beta-alanine => Beta-Alanine + CO2 + Ammonium | cytosol | 3.5.1.6 | WP_062218892.1 | -
Dihydrouracil dehydrogenase (NADP) | 5,6-dihydrouracil + NADP+ <=> H+ + NADPH + Uracil | cytosol | 1.3.1.2 | WP_062218900.1 | -

Genes: WP_062218900.1, WP_062218892.1

Subsystem: Pyrimidine catabolism